Pathway: Monobactam biosynthesis - Methylocella tundrae
KEGG pathway mtun00261
Organism: Methylocella tundrae (Prokaryotes > Bacteria > Alphaproteobacteria > Methylocella)
The steps and any description are KEGG's general ones. This genome's genes are matched to them by orthology.
Class: Metabolism > Biosynthesis of other secondary metabolites

[Reactions]
* L-Aspartate => 4-Phospho-L-aspartate. ATP + L-Aspartate <=> ADP + 4-Phospho-L-aspartate (R00480, EC 2.7.2.4). Catalysed by aspartate kinase: lysC (MTUNDRAET4_3588).
* Sulfate => Adenylyl sulfate. ATP + Sulfate <=> Diphosphate + Adenylyl sulfate (R00529, EC 2.7.7.4). Catalysed by bifunctional enzyme CysN/CysC: nodQ (MTUNDRAET4_2399); sulfate adenylyltransferase subunit 2: cysD (MTUNDRAET4_2398).
* Pyruvate + L-Aspartate 4-semialdehyde => (2S,4S)-4-Hydroxy-2,3,4,5-tetrahydrodipicolinate. L-Aspartate 4-semialdehyde + Pyruvate <=> (2S,4S)-4-Hydroxy-2,3,4,5-tetrahydrodipicolinate + H2O (R10147, EC 4.3.3.7). Catalysed by 4-hydroxy-tetrahydrodipicolinate synthase: dapA (MTUNDRAET4_4093).
* (2S,4S)-4-Hydroxy-2,3,4,5-tetrahydrodipicolinate => 2,3,4,5-Tetrahydrodipicolinate. 2,3,4,5-Tetrahydrodipicolinate + NAD+ + H2O <=> (2S,4S)-4-Hydroxy-2,3,4,5-tetrahydrodipicolinate + NADH + H+ (R04198, EC 1.17.1.8). Catalysed by 4-hydroxy-tetrahydrodipicolinate reductase: dapB (MTUNDRAET4_2371).
* (2S,4S)-4-Hydroxy-2,3,4,5-tetrahydrodipicolinate => 2,3,4,5-Tetrahydrodipicolinate. 2,3,4,5-Tetrahydrodipicolinate + NADP+ + H2O <=> (2S,4S)-4-Hydroxy-2,3,4,5-tetrahydrodipicolinate + NADPH + H+ (R04199, EC 1.17.1.8). Catalysed by 4-hydroxy-tetrahydrodipicolinate reductase: dapB.

[Other genes on the map]
* asd (MTUNDRAET4_1785): Aspartate-semialdehyde dehydrogenase [K00133; EC 1.2.1.11]
